Organism: Zea mays CML277
Source: MaizeGDB_E2P2_CML277 E2P2 pathway table (computationally predicted pathway/genome database)

Reaction steps:
1. pyruvate + L-glutamate <=> L-alanine + 2-oxoglutarate (EC 2.6.1.2)
   enzyme: alanine transaminase, encoded by Zm00024ab008830, Zm00024ab028520, Zm00024ab049020, Zm00024ab111130, Zm00024ab120080, Zm00024ab227050, Zm00024ab227060, Zm00024ab304030, Zm00024ab320540, Zm00024ab334270, Zm00024ab451470
   follows step 3
2. L-alanine => L-alanine [out]
   no enzyme is linked to this step in the database
3. 2-oxoglutarate + L-alanine <=> L-glutamate + pyruvate (EC 2.6.1.2)
   enzyme: alanine transaminase, encoded by Zm00024ab008830, Zm00024ab028520, Zm00024ab049020, Zm00024ab111130, Zm00024ab120080, Zm00024ab227050, Zm00024ab227060, Zm00024ab304030, Zm00024ab320540, Zm00024ab334270, Zm00024ab451470
   follows step 1
4. pyruvate + phosphate + ATP <=> H+ + phosphoenolpyruvate + AMP + diphosphate (EC 2.7.9.1)
   enzyme: pyruvate, phosphate dikinase, encoded by Zm00024ab293090, Zm00024ab293100, Zm00024ab357440
5. phosphoenolpyruvate => phosphoenolpyruvate [out]
   no enzyme is linked to this step in the database
6. phosphoenolpyruvate + hydrogen carbonate => phosphate + oxaloacetate (EC 4.1.1.31)
   enzyme: phosphoenolpyruvate carboxylase, encoded by Zm00024ab128560, Zm00024ab207910, Zm00024ab242960, Zm00024ab250880, Zm00024ab315970, Zm00024ab378670, Zm00024ab382880, Zm00024ab391860
   follows step 4
7. oxaloacetate + L-glutamate <=> L-aspartate + 2-oxoglutarate (EC 2.6.1.1)
   enzyme: aspartate transaminase, encoded by Zm00024ab148920, Zm00024ab154990, Zm00024ab243200, Zm00024ab262330, Zm00024ab356080
   follows step 9
8. L-aspartate => L-aspartate [out]
   no enzyme is linked to this step in the database
9. L-aspartate + 2-oxoglutarate <=> L-glutamate + oxaloacetate (EC 2.6.1.1)
   enzyme: aspartate transaminase, encoded by Zm00024ab148920, Zm00024ab154990, Zm00024ab243200, Zm00024ab262330, Zm00024ab356080
   follows step 7
10. H+ + NADPH + oxaloacetate <=> (S)-malate + NADP+ (EC 1.1.1.82)
   enzyme: malate dehydrogenase (NADP(+)), encoded by Zm00024ab039600
   follows step 6
11. (S)-malate => (S)-malate [out]
   no enzyme is linked to this step in the database
12. (S)-malate + NADP+ => pyruvate + CO2 + NADPH (EC 1.1.1.40)
   enzyme: malate dehydrogenase (oxaloacetate-decarboxylating) (NADP(+)), encoded by Zm00024ab000700, Zm00024ab039600, Zm00024ab084800, Zm00024ab114390, Zm00024ab123310, Zm00024ab139610, Zm00024ab157180, Zm00024ab288940, Zm00024ab291300, Zm00024ab357620, Zm00024ab379210
   follows step 10
13. oxaloacetate + ATP <=> CO2 + phosphoenolpyruvate + ADP (EC 4.1.1.49)
   enzyme: phosphoenolpyruvate carboxykinase (ATP), encoded by Zm00024ab011660, Zm00024ab204750, Zm00024ab262860, Zm00024ab406820, Zm00024ab440200
   follows step 9, 6
14. CO2 + H2O <=> hydrogen carbonate + H+ (EC 4.2.1.1)
   enzyme: carbonic anhydrase, encoded by Zm00024ab038550, Zm00024ab038560, Zm00024ab085030, Zm00024ab094440, Zm00024ab102060, Zm00024ab102710, Zm00024ab161550, Zm00024ab161580, Zm00024ab179440, Zm00024ab200420, Zm00024ab322170, Zm00024ab396660
   follows step 12

Genes (55): Zm00024ab008830, Zm00024ab028520, Zm00024ab049020, Zm00024ab111130, Zm00024ab120080, Zm00024ab227050, Zm00024ab227060, Zm00024ab304030, Zm00024ab320540, Zm00024ab334270, Zm00024ab451470, Zm00024ab293090, Zm00024ab293100, Zm00024ab357440, Zm00024ab128560, Zm00024ab207910, Zm00024ab242960, Zm00024ab250880, Zm00024ab315970, Zm00024ab378670, Zm00024ab382880, Zm00024ab391860, Zm00024ab148920, Zm00024ab154990, Zm00024ab243200, Zm00024ab262330, Zm00024ab356080, Zm00024ab039600, Zm00024ab000700, Zm00024ab084800, Zm00024ab114390, Zm00024ab123310, Zm00024ab139610, Zm00024ab157180, Zm00024ab288940, Zm00024ab291300, Zm00024ab357620, Zm00024ab379210, Zm00024ab011660, Zm00024ab204750, Zm00024ab262860, Zm00024ab406820, Zm00024ab440200, Zm00024ab038550, Zm00024ab038560, Zm00024ab085030, Zm00024ab094440, Zm00024ab102060, Zm00024ab102710, Zm00024ab161550, Zm00024ab161580, Zm00024ab179440, Zm00024ab200420, Zm00024ab322170, Zm00024ab396660

The pathway described above is: C4 photosynthetic carbon assimilation cycle, PEPCK type

Identifier: PWY-7117
Synonyms: C4 photosynthesis, PEPCK type
Pathway class: Photosynthesis
Expected taxonomic range: Magnoliopsida; Poaceae
Expected taxonomic range: Poaceae
References: PMID 17337522, 8215437, 20188622

Summary (from the reference record of this pathway):
RUBISCO (ribulose bisphosphate carboxylase/oxygenase) has both carboxylase (photosynthetic CO2 fixation) and oxygenase (photorespiration) activities. The carboxylase activity requires high CO2/O2 ratio to fix CO2, whereas the oxygenase activity acts at a decreased CO2/O2 ratio. At the time when RUBISCO first evolved, atmospheric CO2 concentration was very high and favored its carboxylase activity. However, later in evolution, atmospheric O2 began to rise and RUBISCO's oxygenase activity increased while carboxylase activity decreased. At current CO2 levels, photorespiration can reduce photosynthesis by more than 40%. C4 plants have evolved to respond to lowered CO2 level. The C4 photosynthetic carbon assimilation cycle depends on a specific Kranz anatomy to transport CO2 from the mesophyll cells to bundle sheath cells via C4 acids. Once inside the bundle sheath cells, CO2 is released from the C4 acids and thus generates a much higher concentration of CO2 to achieve a suppression of photorespiration and maximization of photosynthesis. There are at least three variations of the C4 photosynthetic carbon assimilation cycle in plants, namely the NADP-ME, NAD-ME, or PEPCK type. The major difference between the NADP- and NAD-ME types is the cosubstrate (NADP v.s. NAD) used by the malic enzyme that releases CO2 from malate. The PEPCK type employs a phosphoenolpyruvate carboxykinase to release CO2 from the C4 acid oxaloacetate (OAA). Depicted here is the PEPCK (phosphoenolpyruvate carboxykinase) variant. Note that the pathway spans two cell types, mesophyll and bundle sheath. The initial CO2 fixation occurs in the mesophyll cells in the form of OAA which is subsequently converted to aspartate. Aspartate enters the bundle sheath cells and is converted to back to OAA. Inside the bundle sheathe cells CO2 is released from OAA by PEPCK. Pyruvate reenters the mesophyll cells and replenishes phosphoenolpyruvate. While not all OAAs initially formed in the mesophyll cells following carbon fixation are converted to aspartate. Some are converted to malate. Malate enters the bundle sheath cells and releases CO2 by a malic enzyme, similar to the NAD-ME C4 pathway. The major reason for a NAD-ME portion of C4 pathway in the PEPCK type is to provide NADH in the bundle sheath cells [PMID 20188622]. NADH can be used for the production of ATP that is required to drive the PEPCK reaction.
